Pathway: Folate biosynthesis - Elizabethkingia ursingii
KEGG pathway ego00790
Organism: Elizabethkingia ursingii (Prokaryotes > Bacteria > Bacteroidota > Elizabethkingia)
Genes are placed on KEGG's reference pathway by orthology. The organism may not use every step.
Class: Metabolism > Metabolism of cofactors and vitamins

Tetrahydrofolate biosynthesis, GTP => THF (module M00126, complete in this genome):
Step 1: GTP => Formamidopyrimidine nucleoside triphosphate. GTP + H2O <=> Formamidopyrimidine nucleoside triphosphate (R00428, EC 3.5.4.16). Catalysed by GTP cyclohydrolase IA: BBD34_11040.
Step 2: Formamidopyrimidine nucleoside triphosphate => 2,5-Diaminopyrimidine nucleoside triphosphate. Formamidopyrimidine nucleoside triphosphate + H2O <=> 2,5-Diaminopyrimidine nucleoside triphosphate + Formate (R05046, EC 3.5.4.16). Catalysed by GTP cyclohydrolase IA: BBD34_11040.
Step 3: 2,5-Diaminopyrimidine nucleoside triphosphate <=> 2,5-Diamino-6-(5'-triphosphoryl-3',4'-trihydroxy-2'-oxopentyl)-amino-4-oxopyrimidine (R05048, EC 3.5.4.16). Catalysed by GTP cyclohydrolase IA: BBD34_11040.
Step 4: 2,5-Diamino-6-(5'-triphosphoryl-3',4'-trihydroxy-2'-oxopentyl)-amino-4-oxopyrimidine => 7,8-Dihydroneopterin 3'-triphosphate. 7,8-Dihydroneopterin 3'-triphosphate + H2O <=> 2,5-Diamino-6-(5'-triphosphoryl-3',4'-trihydroxy-2'-oxopentyl)-amino-4-oxopyrimidine (R04639, EC 3.5.4.16). Catalysed by GTP cyclohydrolase IA: BBD34_11040.
Step 5: 7,8-Dihydroneopterin 3'-triphosphate => Dihydroneopterin phosphate. Reaction R04638. No gene is listed for this step.
Step 6: Dihydroneopterin phosphate => 7,8-Dihydroneopterin. Reaction R04621. No gene is listed for this step.
Alternative to steps 5-6: 7,8-Dihydroneopterin 3'-triphosphate => 7,8-Dihydroneopterin. 7,8-Dihydroneopterin 3'-triphosphate + 3 H2O <=> 7,8-Dihydroneopterin + 3 Orthophosphate (R04620, EC 3.1.3.1). Catalysed by alkaline phosphatase: BBD34_01600, BBD34_17050.
Step 7: 7,8-Dihydroneopterin => 6-(Hydroxymethyl)-7,8-dihydropterin. 7,8-Dihydroneopterin <=> Glycolaldehyde + 6-(Hydroxymethyl)-7,8-dihydropterin (R03504, EC 4.1.2.25). Catalysed by 7,8-dihydroneopterin aldolase/epimerase/oxygenase: BBD34_11235.
Step 8: 6-(Hydroxymethyl)-7,8-dihydropterin => 6-Hydroxymethyl-7,8-dihydropterin diphosphate. ATP + 6-(Hydroxymethyl)-7,8-dihydropterin <=> AMP + 6-Hydroxymethyl-7,8-dihydropterin diphosphate (R03503, EC 2.7.6.3). Catalysed by 2-amino-4-hydroxy-6-hydroxymethyldihydropteridine diphosphokinase: BBD34_11475.
Step 9: From the product of step 7: 6-(Hydroxymethyl)-7,8-dihydropterin => Dihydropteroate. 6-(Hydroxymethyl)-7,8-dihydropterin + 4-Aminobenzoate <=> Dihydropteroate + H2O (R03066, EC 2.5.1.15). Catalysed by dihydropteroate synthase: BBD34_15235.
Step 10: From the product of step 8: 6-Hydroxymethyl-7,8-dihydropterin diphosphate => Dihydropteroate. 6-Hydroxymethyl-7,8-dihydropterin diphosphate + 4-Aminobenzoate <=> Diphosphate + Dihydropteroate (R03067, EC 2.5.1.15). Catalysed by dihydropteroate synthase: BBD34_15235.
Step 11: Dihydropteroate => Dihydrofolate. ATP + Dihydropteroate + L-Glutamate <=> ADP + Orthophosphate + Dihydrofolate (R02237, EC 6.3.2.12, 6.3.2.17). Catalysed by dihydrofolate synthase / folylpolyglutamate synthase: BBD34_09870.
Step 12: Dihydrofolate <=> Tetrahydrofolate. Tetrahydrofolate + NAD+ <=> Dihydrofolate + NADH + H+ (R00936, EC 1.5.1.3). Catalysed by dihydrofolate reductase: BBD34_06405. Alternatively: Tetrahydrofolate + NADP+ <=> Dihydrofolate + NADPH + H+ (R00939, EC 1.5.1.3). Catalysed by dihydrofolate reductase: BBD34_06405.

PreQ1 biosynthesis, GTP => 7-Aminomethyl-7-deazaguanine (module M00988, partly present):
Step 1: GTP => Formamidopyrimidine nucleoside triphosphate. Reaction R00428 (BBD34_11040), as in step 1 of module M00126.
Step 2: Formamidopyrimidine nucleoside triphosphate => 2,5-Diaminopyrimidine nucleoside triphosphate. Reaction R05046 (BBD34_11040), as in step 2 of module M00126.
Step 3: 2,5-Diaminopyrimidine nucleoside triphosphate => 2,5-Diamino-6-(5'-triphosphoryl-3',4'-trihydroxy-2'-oxopentyl)-amino-4-oxopyrimidine. Reaction R05048 (BBD34_11040), as in step 3 of module M00126.
Step 4: 2,5-Diamino-6-(5'-triphosphoryl-3',4'-trihydroxy-2'-oxopentyl)-amino-4-oxopyrimidine => 7,8-Dihydroneopterin 3'-triphosphate. Reaction R04639 (BBD34_11040), as in step 4 of module M00126.
Step 5: 7,8-Dihydroneopterin 3'-triphosphate => 6-Carboxy-5,6,7,8-tetrahydropterin. 7,8-Dihydroneopterin 3'-triphosphate + H2O <=> 6-Carboxy-5,6,7,8-tetrahydropterin + Acetaldehyde + Triphosphate (R09959, EC 4.1.2.50). Catalysed by 6-pyruvoyltetrahydropterin/6-carboxytetrahydropterin synthase: BBD34_12530.
Step 6: 6-Carboxy-5,6,7,8-tetrahydropterin => 7-Carboxy-7-carbaguanine. 6-Carboxy-5,6,7,8-tetrahydropterin <=> 7-Carboxy-7-carbaguanine + Ammonia (R10002, EC 4.3.99.3). Catalysed by 7-carboxy-7-deazaguanine synthase: BBD34_08510.
Step 7: 7-Carboxy-7-carbaguanine => 7-Cyano-7-carbaguanine. Reaction R09978. No gene is listed for this step.
Step 8: 7-Cyano-7-carbaguanine => 7-Aminomethyl-7-carbaguanine. Reaction R07605. No gene is listed for this step.

Further reactions:
GTP => 2,5-Diamino-6-(5-phospho-D-ribosylamino)pyrimidin-4(3H)-one. GTP + 4 H2O <=> Formate + 2,5-Diamino-6-(5-phospho-D-ribosylamino)pyrimidin-4(3H)-one + 2 Orthophosphate (R00425, EC 3.5.4.25). Catalysed by GTP cyclohydrolase II: BBD34_06830; 3,4-dihydroxy 2-butanone 4-phosphate synthase / GTP cyclohydrolase II: BBD34_11505.
7,8-Dihydroneopterin 3'-triphosphate => 6-Pyruvoyltetrahydropterin. 7,8-Dihydroneopterin 3'-triphosphate <=> 6-Pyruvoyltetrahydropterin + Triphosphate (R04286, EC 4.2.3.12). Catalysed by 6-pyruvoyltetrahydropterin/6-carboxytetrahydropterin synthase: BBD34_12530.
GTP => (8S)-3',8-Cyclo-7,8-dihydroguanosine 5'-triphosphate. GTP + S-Adenosyl-L-methionine + Reduced acceptor <=> (8S)-3',8-Cyclo-7,8-dihydroguanosine 5'-triphosphate + 5'-Deoxyadenosine + L-Methionine + Acceptor (R09394, EC 4.1.99.22). Catalysed by GTP 3',8-cyclase: BBD34_19025.
7,8-Dihydroneopterin => 7,8-Dihydroxanthopterin. 7,8-Dihydroneopterin + Oxygen <=> 7,8-Dihydroxanthopterin + Formate + Glycolaldehyde (R11037, EC 1.13.11.81). Catalysed by 7,8-dihydroneopterin aldolase/epimerase/oxygenase: BBD34_11235.
7,8-Dihydroneopterin <=> 7,8-Dihydromonapterin (R11073, EC 5.1.99.8). Catalysed by 7,8-dihydroneopterin aldolase/epimerase/oxygenase: BBD34_11235.
Dihydrofolate <=> Folate. Dihydrofolate + NAD+ <=> Folate + NADH + H+ (R02235, EC 1.5.1.3). Catalysed by dihydrofolate reductase: BBD34_06405.
Folate => Tetrahydrofolate. Tetrahydrofolate + 2 NAD+ <=> Folate + 2 NADH + 2 H+ (R00937, EC 1.5.1.3). Catalysed by dihydrofolate reductase: BBD34_06405.
Tetrahydrofolate <=> THF-L-glutamate. ATP + Tetrahydrofolate + L-Glutamate <=> ADP + Orthophosphate + THF-L-glutamate (R00942, EC 6.3.2.17). Catalysed by dihydrofolate synthase / folylpolyglutamate synthase: BBD34_09870.
Folate => Tetrahydrofolate. Tetrahydrofolate + 2 NADP+ <=> Folate + 2 NADPH + 2 H+ (R00940, EC 1.5.1.3). Catalysed by dihydrofolate reductase: BBD34_06405.
Dihydrofolate <=> Folate. Dihydrofolate + NADP+ <=> Folate + NADPH + H+ (R02236, EC 1.5.1.3). Catalysed by dihydrofolate reductase: BBD34_06405.
7,8-Dihydrobiopterin => Tetrahydrobiopterin. Tetrahydrobiopterin + NADP+ <=> 7,8-Dihydrobiopterin + NADPH + H+ (R11765, EC 1.5.1.3). Catalysed by dihydrofolate reductase: BBD34_06405.
Chorismate => 4-Amino-4-deoxychorismate. Chorismate + L-Glutamine <=> 4-Amino-4-deoxychorismate + L-Glutamate (R01716, EC 2.6.1.85). Catalysed by para-aminobenzoate synthetase component I: BBD34_09560.
4-Amino-4-deoxychorismate => 4-Aminobenzoate. 4-Amino-4-deoxychorismate <=> 4-Aminobenzoate + Pyruvate (R05553, EC 4.1.3.38). Catalysed by 4-amino-4-deoxychorismate lyase: BBD34_09555.
THF-polyglutamate <=> THF-polyglutamate. ATP + THF-polyglutamate(n) + L-Glutamate <=> ADP + Orthophosphate + THF-polyglutamate(n+1) (R04241, EC 6.3.2.17). Catalysed by dihydrofolate synthase / folylpolyglutamate synthase: BBD34_09870.

Other genes on the map:
BBD34_19015: molybdenum cofactor biosynthesis protein

Modules complete in this genome:
Tetrahydrofolate biosynthesis, GTP => THF (M00126)
